EMBL GEMs Niabella drilacis DSM 25811: Exchange and demand reactions
Organism: Niabella drilacis DSM 25811
152 reactions.

Boundary reactions, extracellular space, both ways: (S)-Propane-1,2-diol; D-Glucose; H2O; H+; 2-Phosphoglycolate; L-Leucine; 4-Hydroxybenzaldehyde; 4-Hydroxy-benzyl alcohol; 4-Hydroxybenzoate; Chloride; 5-Dehydro-D-gluconate; L-Arabinose; Alpha-L-Arabinan (3 subunits); Acetaldehyde; Acetate; N-Acetylneuraminate; Phosphate; Adenosine; Inosine; Ammonium; 2-Oxoglutarate; L-Malate; L-Arginine; Allantoin; Cys-Gly; D Arabinose; Fe3+; L-Lysine; Ornithine; L-Aspartate; Arsenite; Arsenate; Potassium; L-Proline; Cellobiose; Methanol; Butanol; Butyrate (n-C4:0); Benzaldehyde; Benzoate; Calcium; Choline sulfate; Citrate; Magnesium; Mn2+; Co2+; Zinc; Succinate; Formate; Oxalate; CO2; Cu2+; Cu+; O2; L-Glutamate; Cytidine; Diacetyl; Deoxyadenosine; Deoxyinosine; Deoxycytidine; Deoxyguanosine; Dimethyl sulfide; Dimethyl sulfoxide; Deoxyuridine; Phosphoethanolamine KDO(2)-lipid (A); D-Galacturonate; Ethanol; H2; Fe2+; Enterochelin; Fe-enterobactin; L-Fucose; Fumarate; D-Glucose 1-phosphate; Alpha-D-Galactose 1-phosphate; D-Galactose; L-Galactonate; D-Galactonate; D-Galactarate; Reduced glutathione; D-Gluconate; D-Glucuronate; Beta-1,3/1,4-glucan (Barley, n=6, Glc beta1->3,4 Glc); Beta-1,3/1,4-glucan (Barley, n=4, Glc beta1->3,4 Glc); Glycerol 3-phosphate; Glycine betaine; Glycerol; Guanosine; Oxidized glutathione; Hydrogen peroxide; Guanine; Hydrogen sulfide; 4-Hydroxyphenylacetate; Hypoxanthine; L-Idonate; L-Isoleucine; Indole; Myo-Inositol; KDO(2)-lipid IV(A); Alpha L Arabinan; Lactose; L-Lactate; Laminaribiose; Laminarin (n=30 repeat units, beta -1,3 glc); L-Lyxose; D-Malate; Maltoheptaose; Melibiose; Undecaprenyl diphosphate; Nitrous oxide; NMN; Nitrite; N Ribosylnicotinamide C11H15N2O5; Nitrate; Nitric oxide; Uridine; Oxaloacetate; Undecaprenyl diphosphate galactose-rhamnose-mannose-abequose-acetyl; Orotate; Phenylacetic acid; Phthiocerol dimycocerosate A (Mtb); Propionate (n-C3:0); Putrescine; Pyridoxine; Pyruvate; Sulfate; L-Valine; Raffinose; Ribitol; Urea; L-Rhamnose; D-Sorbitol; Shikimate; Sulfite; Sulfur; D-tartrate; Thiamin; Thymidine; Toluene; Trehalose; Thiosulfate; Undecaprenyl phosphate; Xanthosine; Xylan (12 backbone units, 3 glcur side chain); Xylan (4 backbone units, 1 glcur side chain); Xylan (8 backbone units, 2 glcur side chain); Xylotriose; D-Xylose; Xylobiose.

Boundary reactions, cytosol, leaves the system: 5'-deoxyribose; Heme O; Siroheme.